Organism: Streptococcus mutans GS-5, genome GCF_000271865.1 (Bacilli); 10 of 12 orthologous groups of one pathway present.

- ArgJ, Glutamate N-acetyltransferase (ornithine transacetylase) (COG1364; EC 2.3.1.1;EC 2.3.1.35): SMUGS5_RS03010 (WP_002265414.1, 397 aa)
  L-glutamate + acetyl-CoA = N-acetyl-L-glutamate + CoA + H(+); N(2)-acetyl-L-ornithine + L-glutamate = N-acetyl-L-glutamate + L-ornithine
- ArgB, N-acetylglutamate kinase (COG0548; EC 2.7.2.8): SMUGS5_RS03015 (WP_014834899.1, 245 aa)
  N-acetyl-L-glutamate + ATP = N-acetyl-L-glutamyl 5-phosphate + ADP
- ArgC, N-acetyl-gamma-glutamylphosphate reductase (COG0002; EC 1.2.1.38): SMUGS5_RS03005 (WP_014834898.1, 340 aa)
  N-acetyl-L-glutamate 5-semialdehyde + phosphate + NADP(+) = N-acetyl-L-glutamyl 5-phosphate + NADPH + H(+)
- ArgD, Acetylornithine aminotransferase (COG4992; EC 2.6.1.11;EC 2.6.1.17): SMUGS5_RS01665 (WP_002274164.1, 412 aa), SMUGS5_RS03020 (WP_002273051.1, 379 aa)
  N(2)-acetyl-L-ornithine + 2-oxoglutarate = N-acetyl-L-glutamate 5-semialdehyde + L-glutamate; N-succinyl-(2S,6S)-2,6-diaminopimelate + 2-oxoglutarate = (S)-2-succinylamino-6-oxoheptanedioate + L-glutamate
- ArgE, Acetylornithine deacetylase (COG0624; EC 3.5.1.16): SMUGS5_RS05570 (WP_002279729.1, 470 aa), SMUGS5_RS08705 (WP_014835043.1, 457 aa)
  N(2)-acetyl-L-ornithine + H2O = L-ornithine + acetate
- CarA, Carbamoylphosphate synthase small subunit (COG0505; EC 6.3.5.5): SMUGS5_RS03890 (WP_002262008.1, 362 aa)
  hydrogencarbonate + L-glutamine + 2 ATP + H2O = carbamoyl phosphate + L-glutamate + 2 ADP + phosphate + 2 H(+)
- CarB, Carbamoylphosphate synthase large subunit (COG0458; EC 6.3.5.5): SMUGS5_RS03895 (WP_002273266.1, 1059 aa)
  hydrogencarbonate + L-glutamine + 2 ATP + H2O = carbamoyl phosphate + L-glutamate + 2 ADP + phosphate + 2 H(+)
- ArgF, Ornithine carbamoyltransferase (COG0078; EC 2.1.3.3): SMUGS5_RS01150 (WP_019319870.1, 339 aa), SMUGS5_RS02575 (WP_002266430.1, 326 aa)
  carbamoyl phosphate + L-ornithine = L-citrulline + phosphate + H(+)
- ArgG, Argininosuccinate synthase (COG0137; EC 6.3.4.5): SMUGS5_RS01445 (WP_002264885.1, 396 aa)
  L-citrulline + L-aspartate + ATP = 2-(N(omega)-L-arginino)succinate + AMP + diphosphate + H(+)
- ArgH, Argininosuccinate lyase (COG0165; EC 4.3.2.1): SMUGS5_RS01450 (WP_014834823.1, 460 aa)
  2-(N(omega)-L-arginino)succinate = fumarate + L-arginine
Not found in this genome: ArgA (COG1246), ArgD (COG0160)

Pathway or system: Arginine biosynthesis.
